Organism: Candidatus Mancarchaeum acidiphilum Mia14, genome GCF_002214165.1 (Other_Archaea); 2 of 11 orthologous groups of one pathway present.

- PrsA, Phosphoribosylpyrophosphate synthetase (COG0462; EC 2.7.6.1): Mia14_RS02375 (WP_124216882.1, 99 aa), Mia14_RS02380 (WP_269799408.1, 181 aa)
- HIS2, Histidinol phosphatase, PHP family (COG1387; EC 3.1.3.15): Mia14_RS03815 (WP_088820329.1, 580 aa)
Not found in this genome: HisG (COG0040), HisI2 (COG0140), HisI1 (COG0139), HisA (COG0106), HisF (COG0107), HisH (COG0118), HisB2 (COG0131), HisB1/GmhB (COG0241), HisD (COG0141)

Pathway or system: Histidine biosynthesis.
